Nicotinate and nicotinamide metabolism in Oleispira sp.
Subsystem of Oleispira_sp__MAG_01__testmultiplegenomes_RAST_fbamodel_SEED_model (TheMEMOLab/SalmonMicrobialGenomeAtlas_SMGA), a genome-scale metabolic model of Oleispira sp.. It holds 11 reactions and 13 genes.
The model file names no subsystems; reactions are grouped by the subsystem or pathway that their identifiers have in BiGG, VMH, KEGG or MetaCyc, so a group may be only a fragment of its pathway.

reaction | equation | compartment | EC | gene rule | PMID
NADPH:NAD+ oxidoreductase (B-specific) | NAD + NADPH -> NADH + NADP | cytosol_0 | 1.6.1.1, 1.6.1.2, 1.6.1.3 | Oleispira_sp._MAG_01__testmultiplegenomes.RAST.CDS.1384 or Oleispira_sp._MAG_01__testmultiplegenomes.RAST.CDS.2015 or Oleispira_sp._MAG_01__testmultiplegenomes.RAST.CDS.1385 or Oleispira_sp._MAG_01__testmultiplegenomes.RAST.CDS.1383 | -
ATP:NAD+ 2'-phosphotransferase | ATP + NAD <-> NADP + ADP + H+ | cytosol_0 | 2.7.1.23 | Oleispira_sp._MAG_01__testmultiplegenomes.RAST.CDS.1405 | -
Nicotinamide ribonucleotide phosphohydrolase | H2O + Nicotinamide ribonucleotide -> Phosphate + N-Ribosylnicotinamide | cytosol_0 | 3.1.3.5 | Oleispira_sp._MAG_01__testmultiplegenomes.RAST.CDS.2587 | -
Nicotinamide-D-ribonucleotide amidohydrolase | H2O + Nicotinamide ribonucleotide <-> NH3 + Nicotinate ribonucleotide | cytosol_0 | 3.5.1.42 | Oleispira_sp._MAG_01__testmultiplegenomes.RAST.CDS.1497 | -
Nicotinate D-ribonucleotide phosphohydrolase | H2O + Nicotinate ribonucleotide -> Phosphate + Nicotinate D-ribonucleoside | cytosol_0 | 3.1.3.5 | Oleispira_sp._MAG_01__testmultiplegenomes.RAST.CDS.2587 or Oleispira_sp._MAG_01__testmultiplegenomes.RAST.CDS.970 | -
ATP:nicotinamide-nucleotide adenylyltransferase | ATP + Nicotinate ribonucleotide <-> PPi + Deamido-NAD | cytosol_0 | 2.7.7.1, 2.7.7.18 | Oleispira_sp._MAG_01__testmultiplegenomes.RAST.CDS.3329 | -
deamido NAD plus ammonia ligase AMP forming | ATP + NH3 + Deamido-NAD -> NAD + PPi + AMP + 2 H+ | cytosol_0 | 6.3.1.5, 6.3.5.1 | Oleispira_sp._MAG_01__testmultiplegenomes.RAST.CDS.770 | -
ATP:nicotinamide-nucleotide adenylyltransferase | ATP + Nicotinamide ribonucleotide -> NAD + PPi | cytosol_0 | 2.7.7.1, 2.7.7.18 | Oleispira_sp._MAG_01__testmultiplegenomes.RAST.CDS.3329 | -
L aspartate oxygen oxidoreductase | O2 + L-Aspartate -> H2O2 + H+ + Iminoaspartate | cytosol_0 | 1.4.3.16 | Oleispira_sp._MAG_01__testmultiplegenomes.RAST.CDS.1325 | -
glycerone phosphate iminosuccinate alkyltransferase cyclizing | Glycerone-phosphate + Iminoaspartate -> 2 H2O + Phosphate + Quinolinate | cytosol_0 | 2.5.1.72 | Oleispira_sp._MAG_01__testmultiplegenomes.RAST.CDS.2769 | -
Nicotinate nucleotide pyrophosphate phosphoribosyltransferase carboxylating | H+ + PRPP + Quinolinate -> CO2 + PPi + Nicotinate ribonucleotide | cytosol_0 | 2.4.2.19 | Oleispira_sp._MAG_01__testmultiplegenomes.RAST.CDS.2409 | -